Pyridoxal phosphate biosynthesis in Lentibacillus amyloliquefaciens LAM0015

Genome GCF_001307805.1 (Bacilli); 5 of 8 orthologous groups present.

- PdxB, 4-phosphoerythronate dehydrogenase (COG1052; EC 1.1.1.290): AOX59_RS00500 (WP_068440286.1, 320 aa), AOX59_RS17185 (WP_068447363.1, 88 aa), AOX59_RS17800 (WP_068447589.1, 327 aa)
  4-phospho-D-erythronate + NAD(+) = (R)-3-hydroxy-2-oxo-4-phosphooxybutanoate + NADH + H(+)
- pdxA, 4-hydroxy-L-threonine phosphate dehydrogenase PdxA (COG1995; EC 1.1.1.262): AOX59_RS03610 (WP_068441968.1, 332 aa)
  4-(phosphooxy)-L-threonine + NAD(+) = 3-amino-2-oxopropyl phosphate + CO2 + NADH
- pdxH, Pyridoxine/pyridoxamine 5'-phosphate oxidase (COG0259; EC 1.4.3.5): AOX59_RS06610 (WP_068443571.1, 217 aa)
  (1) pyridoxamine 5'-phosphate + O2 + H2O = pyridoxal 5'-phosphate + H2O2 + NH4(+). (2) pyridoxine 5'-phosphate + O2 = pyridoxal 5'-phosphate + H2O2
- SNZ1, Pyridoxal 5'-phosphate synthase subunit PdxS (COG0214; EC 4.3.3.6): AOX59_RS13690 (WP_068446380.1, 294 aa)
  aldehydo-D-ribose 5-phosphate + D-glyceraldehyde 3-phosphate + L-glutamine = pyridoxal 5'-phosphate + L-glutamate + phosphate + 3 H2O + H(+)
- SNZ2, Pyridoxal 5'-phosphate synthase subunit PdxT (glutamine amidotransferase) (COG0311; EC 4.3.3.6): AOX59_RS13685 (WP_068446378.1, 196 aa)
  aldehydo-D-ribose 5-phosphate + D-glyceraldehyde 3-phosphate + L-glutamine = pyridoxal 5'-phosphate + L-glutamate + phosphate + 3 H2O + H(+)
Not found in this genome: dxs (COG1154), pdxJ (COG0854), pdxK (COG2240)
